L-tryptophan biosynthesis in Mycobacteroides franklinii

Class: Amino-acid biosynthesis. Proteins placed by automatic annotation (unreviewed entries).

Sub-pathway: L-tryptophan from chorismate
Step 1 of 5: anthranilate synthase (EC 4.1.3.27). Genes: trpE (CCUG63697_03371, A0A4R8R3T1)
  chorismate + L-glutamine = anthranilate + pyruvate + L-glutamate + H(+) [RHEA:21732]
Step 2 of 5: anthranilate phosphoribosyltransferase (EC 2.4.2.18). Genes: trpD (CCUG63697_01155, A0A4R5PB88)
  N-(5-phospho-beta-D-ribosyl)anthranilate + diphosphate = 5-phospho-alpha-D-ribose 1-diphosphate + anthranilate [RHEA:11768]
Step 3 of 5: phosphoribosylanthranilate isomerase (EC 5.3.1.24); 1-(5-phosphoribosyl)-5-[(5-phosphoribosylamino)methylideneamino]imidazole-4-carboxamide isomerase (EC 5.3.1.16). Genes: priA_1 (CCUG63697_03381, A0A4R8R3U3)
  N-(5-phospho-beta-D-ribosyl)anthranilate = 1-(2-carboxyphenylamino)-1-deoxy-D-ribulose 5-phosphate [RHEA:21540]
  1-(5-phospho-beta-D-ribosyl)-5-[(5-phospho-beta-D-ribosylamino)methylideneamino]imidazole-4-carboxamide = 5-[(5-phospho-1-deoxy-D-ribulos-1-ylimino)methylamino]-1-(5-phospho-beta-D-ribosyl)imidazole-4-carboxamide [RHEA:15469]
Step 4 of 5: indole-3-glycerol-phosphate synthase (EC 4.1.1.48). Genes: trpC (CCUG63697_03369, A0A4R8R6M4)
  1-(2-carboxyphenylamino)-1-deoxy-D-ribulose 5-phosphate + H(+) = (1S,2R)-1-C-(indol-3-yl)glycerol 3-phosphate + CO2 + H2O [RHEA:23476]
Step 5 of 5: tryptophan synthase (EC 4.2.1.20). Genes: trpB (CCUG63697_03368, A0A4R8QYA9), trpA (CCUG63697_03367, A0A4R8QYF4)
  (1S,2R)-1-C-(indol-3-yl)glycerol 3-phosphate + L-serine = D-glyceraldehyde 3-phosphate + L-tryptophan + H2O [RHEA:10532]
